Exchange and demand reactions in Streptacidiphilus albus JL83
Subsystem of EMBL GEMs Streptacidiphilus albus JL83, a genome-scale metabolic model of Streptacidiphilus albus JL83. It holds 160 reactions.

Boundary reactions, extracellular space, both ways: (S)-Propane-1,2-diol; D-Glucose; H2O; 2-Dehydro-D-gluconate; H+; 2 Hydroxymethyl phenol; 2-Phosphoglycolate; 3,4-Dihydroxybenzoate; 3 Hydroxyphenylacetic acid; 4-Hydroxybenzaldehyde; 4-Hydroxy-L-threonine; Chloride; 5-Methylthio-D-ribose; L-Arabinose; Alpha-L-Arabinan (3 subunits); L Arabinitol; 4-Aminobutanoate; Acetaldehyde; N-Acetyl-D-glucosamine; Choline; Phosphate; Acetyl-cystine-bimane; Adenosine; Inosine; Ammonium; Adenine; Agmatine; D-Alanyl-D-alanine; L-Asparagine; L-Cysteine; D-Alanine; L-Glutamine; Glycine; L-Serine; L-Threonine; L-Arginine; Allantoin; Cys-Gly; Maltose; Maltotriose; N-Acetyl-D-glucosamine(anhydrous)N-Acetylmuramic acid; D Arabinose; Fe3+; Arbutin; L-Lysine; Ornithine; L-Aspartate; Potassium; L-Proline; Cellobiose; Methanol; Bimane; Butanesulfonate; Butanesulfonate; Butyrate (n-C4:0); Benzaldehyde; Benzoate; Calcium; Choline sulfate; Magnesium; Mn2+; Co2+; Zinc; CO2; L-Carnitine; Cytosine; Cu2+; Cyanate; O2; L-Glutamate; Cytidine; Deoxyadenosine; Decanoate (n-C10:0); Deoxyribose; D-Serine; D-Galacturonate; Ethanolamine; Ethanesulfonate; Ethanesulfonate; Fe2+; Enterochelin; D-Galactose; D-Galactonate; Galactitol; Reduced glutathione; D-Gluconate; D-Glucarate; D-Glucuronate; Beta-1,3/1,4-glucan (Barley, n=6, Glc beta1->3,4 Glc); Beta-1,3/1,4-glucan (Barley, n=4, Glc beta1->3,4 Glc); Glycerol 3-phosphate; D-Glyceraldehyde; Glycine betaine; Glycerol; Guanosine; Guanine; Hydrogen sulfide; 3-hydroxycinnamic acid; Protoheme; Hexanesulfonate; L-Histidine; 4-Hydroxyphenylacetate; 3-(3-hydroxy-phenyl)propionate; Hydroquinone; Hypoxanthine; Taurine; Indole 3 acetaldehyde; Isethionic acid; Isethionate; Lactose; L-Lactate; Laminaribiose; Laminarin (n=30 repeat units, beta -1,3 glc); Maltotetraose; D-Mannose; Two linked disacharide pentapeptide murein units (uncrosslinked, middle of chain); Two disacharide linked murein units, pentapeptide crosslinked tetrapeptide (A2pm->D-ala) (middle of chain); Two disacharide linked murein units, pentapeptide corsslinked tripeptide (A2pm->A2pm) (middle of chain); Three linked disacharide pentapeptide murein units (uncrosslinked, middle of chain); Three disacharide linked murein units (pentapeptide crosslinked tetrapeptide (A2pm->D-ala) tetrapeptide corsslinked tetrapeptide (A2pm->D-ala)) (middle of chain); Melibiose; L-Methionine; Undecaprenyl-diphospho-N-acetylmuramoyl-(N-acetylglucosamine)-L-ala-D-glu-meso-2,6-diaminopimeloyl-D-ala-D-ala; Undecaprenyl diphosphate; Methanesulfonate; Nitrite; Nitric oxide; Octanoate (n-C8:0); Phenylacetic acid; Phthiocerol dimycocerosate A (Mtb); (R)-Pantothenate; L-Prolinylglycine; Putrescine; Pyridoxine; Urate; Raffinose; Ribitol; Spermidine; Urea; D-Ribose; L-Rhamnose; Salmochelin-S4; Salicin; Shikimate; Sulfur; Sulfoacetate; Sulfoacetate; D-tartrate; Undecaprenyl phosphate; Uracil.

Boundary reactions, extracellular space, both ways: Vanillate; Xanthine; Xanthosine; Xylotriose; D-Xylose; Xylobiose.

Boundary reactions, cytosol, leaves the system: 4-Hydroxy-benzyl alcohol; 5'-deoxyribose; Lipoate (protein bound); Siroheme.